Pathway: Pyrimidine metabolism - Marichromatium purpuratum
KEGG pathway mpur00240
Organism: Marichromatium purpuratum (Prokaryotes > Bacteria > other Gammaproteobacteria > Marichromatium)
Genes are placed on KEGG's reference pathway by orthology. The organism may not use every step.
Class: Metabolism > Nucleotide metabolism

Pyrimidine deoxyribonucleotide biosynthesis, UDP => dTTP (module M00938, complete in this genome)
1. UDP => dUDP. dUDP + Thioredoxin disulfide + H2O <=> Thioredoxin + UDP (R02018, EC 1.17.4.1). Catalysed by ribonucleoside-diphosphate reductase alpha chain: MARPU_09770; ribonucleoside-diphosphate reductase beta chain: MARPU_10520.
2. dUDP <=> dUTP. ATP + dUDP <=> ADP + dUTP (R02331, EC 2.7.4.6). Catalysed by nucleoside-diphosphate kinase: MARPU_12895.
3. dUTP => dUMP. dUTP + H2O <=> dUMP + Diphosphate (R02100, EC 3.6.1.23). Catalysed by dUTP diphosphatase: MARPU_16075.
4. dUMP => dTMP. dUMP + 5,10-Methylenetetrahydrofolate <=> Dihydrofolate + dTMP (R02101, EC 2.1.1.45). Catalysed by thymidylate synthase: MARPU_11660.
5. dTMP => dTDP. ATP + dTMP <=> ADP + dTDP (R02094, EC 2.7.4.9). Catalysed by dTMP kinase: tmk (MARPU_07700).
6. dTDP <=> dTTP. ATP + dTDP <=> ADP + dTTP (R02093, EC 2.7.4.6). Catalysed by nucleoside-diphosphate kinase: MARPU_12895.

Pyrimidine ribonucleotide biosynthesis, UMP => UDP/UTP,CDP/CTP (module M00052, complete in this genome)
1. UMP <=> UDP. ATP + UMP <=> ADP + UDP (R00158, EC 2.7.4.22). Catalysed by uridylate kinase: pyrH (MARPU_04920).
2. UDP <=> UTP. ATP + UDP <=> ADP + UTP (R00156, EC 2.7.4.6). Catalysed by nucleoside-diphosphate kinase: MARPU_12895.
3. UTP => CTP. ATP + UTP + Ammonia <=> ADP + Orthophosphate + CTP (R00571, EC 6.3.4.2). Catalysed by CTP synthase: pyrG (MARPU_02630). Alternatively: ATP + UTP + L-Glutamine + H2O <=> ADP + Orthophosphate + CTP + L-Glutamate (R00573, EC 6.3.4.2). Catalysed by CTP synthase: pyrG.
4. CTP <=> CDP. ATP + CDP <=> ADP + CTP (R00570, EC 2.7.4.6). Catalysed by nucleoside-diphosphate kinase: MARPU_12895.

Deoxyribonucleotide biosynthesis, ADP/GDP/CDP/UDP => dATP/dGTP/dCTP/dUTP (module M00053, complete in this genome)
1. ADP => dADP. dADP + Thioredoxin disulfide + H2O <=> Thioredoxin + ADP (R02017, EC 1.17.4.1). Catalysed by ribonucleoside-diphosphate reductase alpha chain: MARPU_09770; ribonucleoside-diphosphate reductase beta chain: MARPU_10520.
2. dADP => dATP. ATP + dADP <=> ADP + dATP (R01137, EC 2.7.4.6). Catalysed by nucleoside-diphosphate kinase: MARPU_12895.
3. New starting compound: GDP => dGDP. dGDP + Thioredoxin disulfide + H2O <=> GDP + Thioredoxin (R02019, EC 1.17.4.1). Catalysed by ribonucleoside-diphosphate reductase alpha chain: MARPU_09770; ribonucleoside-diphosphate reductase beta chain: MARPU_10520.
4. dGDP => dGTP. ATP + dGDP <=> ADP + dGTP (R01857, EC 2.7.4.6). Catalysed by nucleoside-diphosphate kinase: MARPU_12895.
5. New starting compound: CDP => dCDP. dCDP + Thioredoxin disulfide + H2O <=> Thioredoxin + CDP (R02024, EC 1.17.4.1). Catalysed by ribonucleoside-diphosphate reductase alpha chain: MARPU_09770; ribonucleoside-diphosphate reductase beta chain: MARPU_10520.
6. dCDP <=> dCTP. ATP + dCDP <=> ADP + dCTP (R02326, EC 2.7.4.6). Catalysed by nucleoside-diphosphate kinase: MARPU_12895.
7. New starting compound: UDP => dUDP. Reaction R02018 (MARPU_09770, MARPU_10520), as in step 1 of module M00938.
8. dUDP <=> dUTP. Reaction R02331 (MARPU_12895), as in step 2 of module M00938.

De novo pyrimidine biosynthesis, glutamine (+ PRPP) => UMP (module M00051, partly present)
1. L-Glutamine => Carbamoyl phosphate. 2 ATP + L-Glutamine + HCO3- + H2O <=> 2 ADP + Orthophosphate + L-Glutamate + Carbamoyl phosphate (R00575, EC 6.3.5.5). Catalysed by carbamoyl-phosphate synthase large subunit: carB (MARPU_13460); carbamoyl-phosphate synthase small subunit: MARPU_13465.
2. Carbamoyl phosphate => N-Carbamoyl-L-aspartate. Carbamoyl phosphate + L-Aspartate <=> Orthophosphate + N-Carbamoyl-L-aspartate (R01397, EC 2.1.3.2). Catalysed by aspartate carbamoyltransferase catalytic subunit: pyrB (MARPU_15890).
3. N-Carbamoyl-L-aspartate <=> (S)-Dihydroorotate. (S)-Dihydroorotate + H2O <=> N-Carbamoyl-L-aspartate (R01993, EC 3.5.2.3). Catalysed by dihydroorotase: MARPU_14655, MARPU_15895.
4. (S)-Dihydroorotate <=> Orotate. (S)-Dihydroorotate + Fumarate <=> Orotate + Succinate (R01867, EC 1.3.98.1). Catalysed by dihydroorotate dehydrogenase (fumarate): MARPU_05485. Alternatively: (S)-Dihydroorotate + Quinone <=> Orotate + Hydroquinone (R01868, EC 1.3.5.2). Catalysed by dihydroorotate dehydrogenase: MARPU_15210.
5. Orotate + 5-Phospho-alpha-D-ribose 1-diphosphate <=> Orotidine 5'-phosphate. Orotidine 5'-phosphate + Diphosphate <=> Orotate + 5-Phospho-alpha-D-ribose 1-diphosphate (R01870, EC 2.4.2.10). Catalysed by orotate phosphoribosyltransferase: pyrE (MARPU_16090).
6. Orotidine 5'-phosphate => UMP. Orotidine 5'-phosphate <=> UMP + CO2 (R00965, EC 4.1.1.23). Catalysed by orotidine-5'-phosphate decarboxylase: MARPU_14820.

Further reactions
Uracil => UMP. UMP + Diphosphate <=> Uracil + 5-Phospho-alpha-D-ribose 1-diphosphate (R00966, EC 2.4.2.9). Catalysed by pyrimidine operon attenuation protein / uracil phosphoribosyltransferase: MARPU_15885.
UMP => Uridine. UMP + H2O <=> Uridine + Orthophosphate (R00963, EC 3.1.3.5). Catalysed by 5'-nucleotidase: MARPU_11105; 5'/3'-nucleotidase: surE (MARPU_02775); 5'-nucleotidase / UDP-sugar diphosphatase: MARPU_06115.
dUMP => dUDP. ATP + dUMP <=> ADP + dUDP (R02098, EC 2.7.4.9). Catalysed by dTMP kinase: tmk.
dUMP => Deoxyuridine. dUMP + H2O <=> Deoxyuridine + Orthophosphate (R02102, EC 3.1.3.5). Catalysed by 5'-nucleotidase: MARPU_11105; 5'/3'-nucleotidase: surE; 5'-nucleotidase / UDP-sugar diphosphatase: MARPU_06115.
dTMP => Thymidine. dTMP + H2O <=> Thymidine + Orthophosphate (R01569, EC 3.1.3.5). Catalysed by 5'-nucleotidase: MARPU_11105; 5'/3'-nucleotidase: surE; 5'-nucleotidase / UDP-sugar diphosphatase: MARPU_06115.
dTTP => dTMP. dTTP + H2O <=> dTMP + Diphosphate (R11323, EC 3.6.1.9, 3.6.1.-). Catalysed by nucleoside triphosphate diphosphatase: MARPU_12015; nucleoside triphosphate pyrophosphatase: MARPU_03160.
UTP => UMP. UTP + H2O <=> UMP + Diphosphate (R00662, EC 3.6.1.9, 3.6.1.-). Catalysed by nucleoside triphosphate diphosphatase: MARPU_12015; nucleoside triphosphate pyrophosphatase: MARPU_03160.
UTP => dUTP. UTP + Formate <=> dUTP + CO2 + H2O (R11635, EC 1.1.98.6). Catalysed by ribonucleoside-triphosphate reductase (formate): MARPU_15030.
CTP => CMP. CTP + H2O <=> CMP + Diphosphate (R00515, EC 3.6.1.9, 3.6.1.-). Catalysed by nucleoside triphosphate diphosphatase: MARPU_12015; nucleoside triphosphate pyrophosphatase: MARPU_03160.
CMP => Cytidine. CMP + H2O <=> Cytidine + Orthophosphate (R00511, EC 3.1.3.5). Catalysed by 5'-nucleotidase: MARPU_11105; 5'/3'-nucleotidase: surE; 5'-nucleotidase / UDP-sugar diphosphatase: MARPU_06115.
CMP <=> CDP. ATP + CMP <=> ADP + CDP (R00512, EC 2.7.4.25). Catalysed by CMP/dCMP kinase: MARPU_08340.
dCMP => Deoxycytidine. dCMP + H2O <=> Deoxycytidine + Orthophosphate (R01664, EC 3.1.3.5). Catalysed by 5'-nucleotidase: MARPU_11105; 5'/3'-nucleotidase: surE; 5'-nucleotidase / UDP-sugar diphosphatase: MARPU_06115.
dCMP <=> dCDP. ATP + dCMP <=> ADP + dCDP (R01665, EC 2.7.4.25). Catalysed by CMP/dCMP kinase: MARPU_08340.
2'-Deoxy-5-hydroxymethylcytidine-5'-diphosphate => 2'-Deoxy-5-hydroxymethylcytidine-5'-triphosphate. 2'-Deoxy-5-hydroxymethylcytidine-5'-diphosphate + ATP <=> 2'-Deoxy-5-hydroxymethylcytidine-5'-triphosphate + ADP (R00139, EC 2.7.4.6). Catalysed by nucleoside-diphosphate kinase: MARPU_12895.
dCTP => dUTP. dCTP + H2O <=> dUTP + Ammonia (R02325, EC 3.5.4.13). Catalysed by dCTP deaminase: MARPU_03940.
CTP => dCTP. CTP + Formate <=> dCTP + CO2 + H2O (R11636, EC 1.1.98.6). Catalysed by ribonucleoside-triphosphate reductase (formate): MARPU_15030.
3'-UMP => Uridine. 3'-UMP + H2O <=> Uridine + Orthophosphate (R01877, EC 3.1.3.6). Catalysed by 5'/3'-nucleotidase: surE.
3'-CMP => Cytidine. 3'-CMP + H2O <=> Cytidine + Orthophosphate (R02370, EC 3.1.3.6). Catalysed by 5'/3'-nucleotidase: surE.

Compounds on the reference map, across all species
UDP; DNA; RNA; CMP; CTP; L-Glutamine; UTP; Urea; beta-Alanine; UMP; Uracil; CDP; 5-Phospho-alpha-D-ribose 1-diphosphate; Carbamoyl phosphate; Thymine; Thymidine; 3-Oxopropanoate; dCMP; Orotate; Uridine; (S)-Dihydroorotate; dTDP; dTMP; dUMP; Cytosine; Malonate; 5,6-Dihydrouracil; N-Carbamoyl-L-aspartate; dCTP; dTTP; dUTP; Cytidine; Deoxyuridine; 2-Deoxy-D-ribose 1-phosphate; dCDP; Barbiturate; Deoxycytidine; 3',5'-Cyclic CMP; 3-Hydroxypropanoate; Orotidine 5'-phosphate; Pseudouridine 5'-phosphate; (R)-3-Amino-2-methylpropanoate; dUDP; 3'-UMP; Carbamate; Pseudouridine; Methylmalonate; 2',3'-Cyclic CMP; 2',3'-Cyclic UMP; 5-Methylcytosine; 3-Ureidopropionate; 5-Hydroxymethyldeoxycytidylate; 5-Methylbarbiturate; 3'-CMP; P1,P4-Bis(5'-uridyl) tetraphosphate; 2'-Deoxy-5-hydroxymethylcytidine-5'-diphosphate; 2'-Deoxy-5-hydroxymethylcytidine-5'-triphosphate; 3-Oxo-3-ureidopropanoate; (Z)-3-Ureidoacrylate peracid; (Z)-3-Peroxyaminoacrylate; Aminoacrylate; Ureidoacrylate; 3-Oxo-3-ureidoisobutyrate; (R)-5,6-Dihydrothymine; (R)-3-Ureidoisobutyrate; 3',5'-Cyclic UMP

Modules complete in this genome
Pyrimidine ribonucleotide biosynthesis, UMP => UDP/UTP,CDP/CTP (M00052)
Deoxyribonucleotide biosynthesis, ADP/GDP/CDP/UDP => dATP/dGTP/dCTP/dUTP (M00053)
Pyrimidine deoxyribonucleotide biosynthesis, UDP => dTTP (M00938)

Related pathways
Pentose phosphate pathway; Arginine biosynthesis; Alanine, aspartate and glutamate metabolism; Valine, leucine and isoleucine degradation; beta-Alanine metabolism
